# Base excision repair - Aspergillus fumigatus
KEGG pathway afm03410
Organism: Aspergillus fumigatus (Eukaryotes > Fungi > Ascomycetes > Eurotiomycetes)
The steps and any description are KEGG's general ones. This genome's genes are matched to them by orthology.
Class: Genetic Information Processing > Replication and repair

[Genes]
  AFUA_7G05320: DNA N-glycosylase [K03660; EC 3.2.2.-, 4.2.99.18]
  AFUA_2G01120: DNA repair protein Ntg1 [K10773; EC 3.2.2.-, 4.2.99.18]
  AFUA_2G06140: uracil DNA N-glycosylase Ung1 [K03648; EC 3.2.2.27]
  AFUA_6G13340: mismatch-specific thymine-DNA glycosylase [K20813; EC 3.2.2.29]
  AFUA_6G08110: DNA (apurinic or apyrimidinic site) lyase, endon uclease [K10771; EC 3.1.11.2]
  AFUA_6G06820: DNA 3'-phosphatase Tpp1 [K08073; EC 3.1.3.32, 2.7.1.78]
  AFUA_2G11070: tyrosyl-DNA phosphodiesterase [K10862; EC 3.1.4.-]
  AFUA_5G07320: poly(ADP)-ribose polymerase PARP [K28005; EC 2.4.2.30]
  AFUA_2G16130: hypothetical protein [K10863; EC 3.6.1.70, 3.6.1.71, 3.6.1.72]
  AFUA_5G12640: DNA polymerase gamma [K02332; EC 2.7.7.7]
  AFUA_2G16600: DNA polymerase delta catalytic subunit Cdc2 [K02327; EC 2.7.7.7]
  AFUA_4G07970: DNA polymerase delta subunit 2 [K02328]
  AFUA_2G16710: hypothetical protein [K03504]
  AFUA_6G10560: DNA polymerase delta subunit 4 [K03505]
  AFUA_3G09560: DNA polymerase epsilon, catalytic subunit A/POL2, putative [K02324; EC 2.7.7.7]
  AFUA_2G06190: DNA polymerase epsilon subunit B [K02325; EC 2.7.7.7]
  AFUA_1G04900: proliferating cell nuclear antigen (PCNA) [K04802]
  AFUA_2G12220: DNA replication factor C subunit Rfc1 [K10754]
  AFUA_3G08300: DNA replication factor C subunit Rfc2 [K10755]
  AFUA_6G05040: DNA replication factor C subunit Rfc4 [K10755]
  AFUA_2G12250: DNA replication factor C subunit Rfc5 [K10756]
  AFUA_5G01870: DNA replication factor C subunit Rfc3 [K10756]
  AFUA_5G14820: replication factor C subunit [K10756]
  AFUA_3G06060: Flap endonuclease Rad27 [K04799; EC 3.1.-.-]
  AFUA_2G09010: DNA ligase Cdc9 [K10747; EC 6.5.1.1, 6.5.1.6, 6.5.1.7]
  AFUA_4G11930: formamidopyrimidine-DNA glycosylase [K10563; EC 3.2.2.23, 4.2.99.18]
  AFUA_4G06800: DNA-3-methyladenine glycosylase [K01247; EC 3.2.2.21]
